Type II secretion/Type IV pili in Hartmannibacter diazotrophicus E19T

Genome GCF_900231165.1 (Alphaproteobacteria); 1 of 27 orthologous groups present.

- PilF, Type IV pilus assembly pilotin PilF, contains TPR repeats (COG3063): HDIA_RS10895 (WP_099556187.1, 584 aa)
Not found in this genome: EpsS (COG6003), FimT (COG4970), GspC (COG3031), GspD (COG1450), GspE (COG2804), GspF (COG1459), GspL (COG4972), GspM (COG3166), GspN (COG6001), GspO (COG1989), GspO (COG2165), GspS (COG6002), ComE (COG4796), PulJ (COG4795), PilO (COG3167), FimV (COG3170), PilA (COG4969), PilE (COG4968), PilJ (COG6004), PilT (COG2805), PilV (COG4967), PilW (COG4966), PilX (COG4726), PilY1 (COG3419), PilX2 (COG6006), PilY2 (COG6005)
